Pathway: Mycolic acid biosynthesis - Usitatibacter rugosus
KEGG pathway uru00074
Organism: Usitatibacter rugosus (Prokaryotes > Bacteria > Betaproteobacteria > Usitatibacter)
Projected from a reference pathway through KEGG orthologs, so not all of it need apply to this organism.
Class: Metabolism > Lipid metabolism

Reactions:
* Malonyl-CoA + Acyl-carrier protein => Malonyl-[acyl-carrier protein]. Malonyl-CoA + Acyl-carrier protein <=> CoA + Malonyl-[acyl-carrier protein] (R01626, EC 2.3.1.39). Catalysed by [acyl-carrier-protein] S-malonyltransferase: fabD (DSM104443_02197), fenF (DSM104443_03008).
* Apo-[acyl-carrier protein] => Acyl-carrier protein. CoA + Apo-[acyl-carrier protein] <=> Adenosine 3',5'-bisphosphate + Acyl-carrier protein (R01625, EC 2.7.8.7). Catalysed by holo-[acyl-carrier protein] synthase: acpS (DSM104443_02375).

Other genes on the map:
* acpP (DSM104443_02195): Acyl carrier protein [K02078]
* DSM104443_02848: hypothetical protein [K02078]
